Organism: Solanum tuberosum
Source: MapMan bin assignment (Mercator4 v7, UniTato)

Genes assigned to this bin (2):
- Soltu.DM.02G002140
- Soltu.DM.06G007350

MapMan bin: Solute transport > channel-mediated transport > MCU calcium uniporter complex > regulatory component *(MICU)
Identifier: 24.3.18.2
Parent bin: Solute transport > channel-mediated transport > MCU calcium uniporter complex
